One subsystem of EMBL GEMs Gordonia westfalica DSM 44215, a genome-scale metabolic model of Gordonia westfalica DSM 44215: 9 reactions and 5 genes.
The model file names no subsystems; reactions are grouped by the subsystem or pathway that their identifiers have in BiGG, VMH, KEGG or MetaCyc, so a group may be only a fragment of its pathway.

reaction | equation | compartment | EC | gene rule | PMID
Benzyl alcohol dehydrogenase | NAD+ + Benzyl alcohol ⇌ H+ + NADH + Benzaldehyde | cytosol | 1.1.1.90 | WP_074853543.1 or WP_074854020.1 | -
Benzaldehyde dehydrogenase | H2O + NAD+ + Benzaldehyde → 2 H+ + NADH + Benzoate | cytosol | 1.2.1.29 | - | -
Succinyl:benzoate CoA transferase | 4 H+ + Succinyl-CoA + Benzoate ⇌ Succinate + Benzoyl-CoA | cytosol | - | WP_074853577.1 | -
Benzylsuccinate CoA-transferase | Succinyl-CoA + Benzylsuccinate ⇌ Succinate + Benzylsuccinyl-CoA | cytosol | 2.8.3.15 | - | -
Succinyl:4-hydroxybenzoate CoA transferase | 4-Hydroxybenzoate + Succinyl-CoA ⇌ Succinate + 4 hydroxybenoyl CoA | cytosol | - | WP_074853577.1 | -
Benzylsuccinyl-CoA dehydrogenase | FADH2 + E-Phenylitaconyl-CoA → FAD + Benzylsuccinyl-CoA | cytosol | - | WP_074850259.1 | -
Benzylsuccinate synthase | Fumarate + Toluene ⇌ Benzylsuccinate | cytosol | 4.1.99.11 | - | -
Phenylitaconyl-CoA hydratase | H2O + E-Phenylitaconyl-CoA ⇌ (Hydroxymethylphenyl)succinyl-CoA | cytosol | 4.2.1.- | WP_074853955.1 | -
2-[hydroxy(phenyl)methyl]-succinyl-CoA dehydrogenase | NAD+ + (Hydroxymethylphenyl)succinyl-CoA ⇌ H+ + NADH + O-Succinylbenzoyl-CoA | cytosol | - | - | -

Subsystem: Aromatic Compound degradation